DUMP biosynthesis in Actinoplanes awajinensis subsp. mycoplanecinus

Class: Pyrimidine metabolism. Proteins placed by automatic annotation (unreviewed entries).

Sub-pathway: dUMP from dCTP
Step 1 of 1: dCTP deaminase (dUMP-forming) (EC 3.5.4.30). Genes: dcd (ADL15_37760, A0A117MN44)
  dCTP + 2 H2O = dUMP + NH4(+) + diphosphate [RHEA:19205]

Sub-pathway: dUMP from dCTP (dUTP route)
Step 2 of 2: dUTP diphosphatase (EC 3.6.1.23). Genes: dut (ADL15_13945, A0A0X3UTL4)
  dUTP + H2O = dUMP + diphosphate + H(+) [RHEA:10248]
